(R)-pantothenate biosynthesis in Opitutus terrae PB90-1

Class: Cofactor biosynthesis. Proteins placed by automatic annotation (unreviewed entries).

Sub-pathway: (R)-pantoate from 3-methyl-2-oxobutanoate
Step 1 of 2: 3-methyl-2-oxobutanoate hydroxymethyltransferase (EC 2.1.2.11). Genes: panB (Oter_0780, B1ZVH1)
  (6R)-5,10-methylene-5,6,7,8-tetrahydrofolate + 3-methyl-2-oxobutanoate + H2O = 2-dehydropantoate + (6S)-5,6,7,8-tetrahydrofolate [RHEA:11824]
Step 2 of 2: 2-dehydropantoate 2-reductase (EC 1.1.1.169). Genes: Oter_2165 (B1ZNS8), Oter_4615 (B2A0D2)
  (R)-pantoate + NADP(+) = 2-dehydropantoate + NADPH + H(+) [RHEA:16233]

Sub-pathway: (R)-pantothenate from (R)-pantoate and beta-alanine
Step 1 of 1: pantoate--beta-alanine ligase (AMP-forming) (EC 6.3.2.1). Genes: panC (Oter_0781, B1ZVH2), panC (Oter_4619, B2A0D7)
  (R)-pantoate + beta-alanine + ATP = (R)-pantothenate + AMP + diphosphate + H(+) [RHEA:10912]
